Organism: Rattus norvegicus

Inferred computationally, by protein orthology, from the curated human pathway; names of forms and residue numbers follow that pathway's proteins.

Steps in order:

Reaction 1: Caspase cleavage of DCC
Equation: DCC [plasma membrane] => DCC(1291-1447) [cytosol] + DCC(26-1290) [plasma membrane]
Catalyst: Caspase-3 [cytosol], aspartic-type endopeptidase activity (EC 3.4.23.-)
Where:
  Caspase-3 = complex of 2 CASP3(29-175):CASP3(176-277)
  CASP3(29-175):CASP3(176-277) = complex of CASP3(176-277), CASP3(29-175)
References, PMID: 15310786, 9796814, 11248093, 16158190
Followed by: step 2

Reaction 2: DCC interacts with DIP13alpha
Equation: APPL1 [endosome membrane] + DCC(26-1290) [plasma membrane] => DCC:DIP13alpha [plasma membrane]
Where:
  DCC:DIP13alpha = complex of APPL1, DCC(26-1290)
References, PMID: 11248093, 12011067
Followed by: step 3

Reaction 3: Caspase-9 binds DCC:DIP13alpha complex
Equation: DCC:DIP13alpha [plasma membrane] + Cleaved Caspase-9 [cytosol] => DCC:DIP13alpha:Caspase-9 [plasma membrane]
Where:
  Cleaved Caspase-9 = complex of CASP9(?-315), CASP9(331-416)
  DCC:DIP13alpha:Caspase-9 = complex of DCC:DIP13alpha, Cleaved Caspase-9
References, PMID: 11248093, 12011067
Followed by: step 4

Reaction 4: Activation of caspase-3
Equation: ATP + CASP3(1-277) dimer => Caspase-3 + ADP
Location: cytosol
Catalyst: DCC:DIP13alpha:Caspase-9 [plasma membrane], cysteine-type endopeptidase activity (active unit: Cleaved Caspase-9) (EC 3.4.22.-)
Where:
  CASP3(1-277) dimer = complex of 2 CASP3(1-277)
References, PMID: 12011067, 15573119
Leads on, in another pathway, to: Caspase-mediated cleavage of GAS2; Caspase-mediated cleavage of Rock-1; Caspase-mediated cleavage of alpha adducin; Caspase mediated cleavage of alpha-II-Fodrin; Caspase-mediated cleavage of vimentin at DSVD (85); Caspase-mediated cleavage of Desmoglein 1; Caspase-mediated cleavage of Desmoglein 3; Caspase-mediated cleavage of gelsolin; Caspase-mediated cleavage of Desmoglein 2; Caspase-mediated cleavage of farnesyltransferase/geranyl- geranyltransferase subunit alpha; Caspase mediated cleavage of APC; Caspase-mediated cleavage of E-Cadherin; Caspase-mediated cleavage of Acinus; Translocation of caspase-3 to the nucleus; Caspase mediated cleavage of C-IAP1; Caspase 3-mediated cleavage of PKC delta; Caspase-mediated cleavage of Etk; Caspase mediated cleavage of beta-catenin; Caspase-mediated cleavage of MASK; CASP3 cleaves GSDME; Caspase-mediated cleavage of PKC theta; Caspase mediated cleavage of HIP-55; Caspase-mediated cleavage of Tau

Members (4): Appl1, Casp3, Casp9, Dcc

Name of the pathway: Ligand-independent caspase activation via DCC
Reactome R-RNO-418889; GO: extrinsic apoptotic signaling pathway in absence of ligand (GO:0097192)

Parent pathway: Caspase activation via extrinsic apoptotic signalling pathway

References, PMID: 15310786, 10348349, 12011067, 12598906